L-lysine biosynthesis via DAP pathway in Pseudoatta argentina

Class: Amino-acid biosynthesis. Proteins placed by automatic annotation (unreviewed entries).

Sub-pathway: DL-2,6-diaminopimelate from LL-2,6-diaminopimelate
Step 1 of 1: diaminopimelate epimerase (EC 5.1.1.7). Genes: Dapf (G6Z78_0005042, A0A836FJK6)
  (2S,6S)-2,6-diaminopimelate = meso-2,6-diaminopimelate [RHEA:15393]
